A KEGG organism pathway
Organism: Staphylococcus equorum (Prokaryotes > Bacteria > Bacilli > Staphylococcus)
Derived from the reference map by orthology, which does not show that the pathway is active here.
Only part of this genome's gene assignments is listed here.

Reactions:
* D-Glucose 1-phosphate => UDP-glucose. UTP + D-Glucose 1-phosphate <=> Diphosphate + UDP-glucose (R00289, EC 2.7.7.9). Catalysed by UTP--glucose-1-phosphate uridylyltransferase: SE1039_05230, SE1039_26280, SE1039_26360.
* D-Glucose 1-phosphate <=> D-Glucose 6-phosphate (R08639, EC 5.4.2.2). Catalysed by phosphoglucomutase: SE1039_08130, SE1039_26290.
* D-Glucose => D-Glucose 6-phosphate. ATP + D-Glucose <=> ADP + D-Glucose 6-phosphate (R00299, EC 2.7.1.2). Catalysed by glucokinase: SE1039_13800.
* D-Glucose 6-phosphate <=> D-Fructose 6-phosphate (R00771, EC 5.3.1.9). Catalysed by glucose-6-phosphate isomerase: SE1039_07260.
* alpha,alpha'-Trehalose 6-phosphate => D-Glucose + D-Glucose 6-phosphate. H2O + alpha,alpha'-Trehalose 6-phosphate <=> D-Glucose + D-Glucose 6-phosphate (R00837, EC 3.2.1.93). Catalysed by trehalose-6-phosphate hydrolase: SE1039_02300.
* alpha,alpha-Trehalose => alpha,alpha'-Trehalose 6-phosphate. alpha,alpha-Trehalose + Protein N(pi)-phospho-L-histidine <=> alpha,alpha'-Trehalose 6-phosphate + Protein histidine (R02780, EC 2.7.1.201). Catalysed by sugar PTS system EIIA component: SE1039_12710; trehalose PTS system EIIBC or EIIBCA component: SE1039_02290.
* Cellobiose => D-Glucose. Cellobiose + H2O <=> 2 D-Glucose (R00306, EC 3.2.1.21). Catalysed by beta-glucosidase: SE1039_11210.
* Cellobiose => 6-Phospho-beta-D-glucosyl-(1,4)-D-glucose. Protein N(pi)-phospho-L-histidine + Cellobiose <=> Protein histidine + 6-Phospho-beta-D-glucosyl-(1,4)-D-glucose (R11172, EC 2.7.1.205). Catalysed by cellobiose PTS system EIIA component: SE1039_01540, SE1039_23170; cellobiose PTS system EIIB component: SE1039_01520, SE1039_23180; cellobiose PTS system EIIC component: SE1039_01530, SE1039_23200.
* 6-Phospho-beta-D-glucosyl-(1,4)-D-glucose => D-Glucose 6-phosphate + D-Glucose. 6-Phospho-beta-D-glucosyl-(1,4)-D-glucose + H2O <=> D-Glucose + D-Glucose 6-phosphate (R00839, EC 3.2.1.86). Catalysed by 6-phospho-beta-glucosidase: SE1039_01550, SE1039_25640.
* Cellodextrin => Cellobiose + D-Glucose. Cellodextrin + (n-2) H2O <=> (n-2) D-Glucose + Cellobiose (R02887, EC 3.2.1.21). Catalysed by beta-glucosidase: SE1039_11210.
* Maltose => D-Glucose. Maltose + H2O <=> 2 D-Glucose (R00028, EC 3.2.1.20). Catalysed by alpha-glucosidase: SE1039_13400.
* Maltose => Maltose 6'-phosphate. Protein N(pi)-phospho-L-histidine + Maltose <=> Protein histidine + Maltose 6'-phosphate (R04111, EC 2.7.1.208). Catalysed by alpha-glucoside PTS system EIICB component: SE1039_04220, SE1039_19930; sugar PTS system EIIA component: SE1039_12710; maltose/glucose PTS system EIICB component: SE1039_23280.
* Sucrose => D-Glucose + D-Fructose. Sucrose + H2O <=> D-Fructose + D-Glucose (R00801, EC 3.2.1.20, 3.2.1.26). Catalysed by alpha-glucosidase: SE1039_13400; beta-fructofuranosidase: SE1039_17370.
* D-Fructose => D-Fructose 6-phosphate. ATP + D-Fructose <=> ADP + D-Fructose 6-phosphate (R00760, EC 2.7.1.4). Catalysed by fructokinase: SE1039_17360.
* Sucrose => Sucrose 6-phosphate. Sucrose + Protein N(pi)-phospho-L-histidine <=> Sucrose 6-phosphate + Protein histidine (R00811, EC 2.7.1.211). Catalysed by sucrose PTS system EIIBCA or EIIBC component: SE1039_19820, SE1039_20580.
* Sucrose 6-phosphate => D-Fructose + D-Glucose 6-phosphate. Sucrose 6-phosphate + H2O <=> D-Fructose + D-Glucose 6-phosphate (R03921, EC 3.2.1.26). Catalysed by beta-fructofuranosidase: SE1039_17370.
* beta-D-Glucoside => D-Glucose. beta-D-Glucoside + H2O <=> D-Glucose + ROH (R03527, EC 3.2.1.21). Catalysed by beta-glucosidase: SE1039_11210.

The pathway described above: Starch and sucrose metabolism - Staphylococcus equorum
KEGG pathway seqo00500
Class: Metabolism > Carbohydrate metabolism
